L-homocysteine biosynthesis in Exophiala dermatitidis NIH/UT8656

Class: Amino-acid biosynthesis. Proteins placed by automatic annotation (unreviewed entries).

Sub-pathway: L-homocysteine from S-adenosyl-L-homocysteine
Step 1 of 1: adenosylhomocysteinase (EC 3.13.2.1). Genes: HMPREF1120_07483 (H6C6Z9)
  S-adenosyl-L-homocysteine + H2O = L-homocysteine + adenosine [RHEA:21708]
